# Cell wall organisation > hemicellulose > xyloglucan > modification and degradation > 1,6-alpha-xylosidase

Organism: Tripterygium wilfordii
Source: MapMan bin assignment (PLAZA 5.0)

Genes assigned to this bin (1):
- TWI79G1486

Identifier: 21.2.1.2.5
Parent bin: Cell wall organisation > hemicellulose > xyloglucan > modification and degradation
